Glycosphingolipid biosynthesis - ganglio series - Conger conger (European conger)
KEGG pathway ccog00604
Organism: Conger conger (European conger) (Eukaryotes > Animals > Fishes > other Teleostei)
Derived from the reference map by orthology, which does not show that the pathway is active here.
Class: Metabolism > Glycan biosynthesis and metabolism

[Glycosphingolipid biosynthesis, ganglio series, LacCer => GT3 (module M00069, complete in this genome)]
(1) Lactosylceramide => GM3. CMP-N-acetylneuraminate + Lactosylceramide <=> CMP + GM3 (R05937, EC 2.4.3.9). Catalysed by lactosylceramide alpha-2,3-sialyltransferase (sialyltransferase 9): st3gal5 (133135945).
(2) GM3 => GD3. CMP-N-acetylneuraminate + GM3 <=> CMP + GD3 (R05940, EC 2.4.3.8). Catalysed by alpha-N-acetylneuraminate alpha-2,8-sialyltransferase (sialyltransferase 8A): st8sia1 (133119210), 133135338.
(3) GD3 => GT3. CMP-N-acetylneuraminate + GD3 <=> CMP + GT3 (R05947, EC 2.4.3.8). Catalysed by alpha-N-acetyl-neuraminate alpha-2,8-sialyltransferase (sialyltransferase 8E): 133141106, st8sia5 (133141766); alpha-N-acetylneuraminate alpha-2,8-sialyltransferase (sialyltransferase 8A): st8sia1, 133135338.

[Further reactions]
Lactosylceramide => GA2. UDP-N-acetyl-D-galactosamine + Lactosylceramide <=> UDP + GA2 (R05938, EC 2.4.1.92). Catalysed by (N-Acetylneuraminyl)-galactosylglucosylceramide N-acetylgalactosaminyltransferase: b4galnt1b (133110278), 133139239.
GA2 => Asialo-GM1. UDP-D-galactose + GA2 <=> UDP + Asialo-GM1 (R05956, EC 2.4.1.62). Catalysed by ganglioside galactosyltransferase: b3galt4 (133139065).
Asialo-GM1 => GM1b. CMP-N-acetylneuraminate + Asialo-GM1 <=> CMP + GM1b (R05957, EC 2.4.3.2). Catalysed by beta-galactoside alpha-2,3-sialyltransferase (sialyltransferase 4A): 133136362, 133136598, 133136600, 133136603, 133136605, 133136608, 133136611, 133136612, 133136613, 133136628, 133136676, 133136677, 133136696, 133137233, 133137702; beta-galactoside alpha-2,3-sialyltransferase (sialyltransferase 4B): st3gal2 (133131164), 133137213.
GM1b => GD1c. CMP-N-acetylneuraminate + GM1b <=> CMP + GD1c (R05958). Catalysed by alpha-N-acetyl-neuraminate alpha-2,8-sialyltransferase (sialyltransferase 8E): 133141106, st8sia5.
GM1b => GD1a. CMP-N-acetylneuraminate + GM1b <=> CMP + GD1a (R05959, EC 2.4.3.7). Catalysed by N-acetylgalactosaminide alpha-2,6-sialyltransferase (sialyltransferase 7C): st6galnac3 (133129482); N-acetylgalactosaminide alpha-2,6-sialyltransferase (sialyltransferase 7D): st6galnac4 (133141749); N-acetylgalactosaminide alpha-2,6-sialyltransferase (sialyltransferase 7E): st6galnac5a (133129183); N-acetylgalactosaminide alpha-2,6-sialyltransferase (sialyltransferase 7F): st6galnac6 (133105616).
GM3 => GM2. UDP-N-acetyl-D-galactosamine + GM3 <=> UDP + GM2 (R05939, EC 2.4.1.92). Catalysed by (N-Acetylneuraminyl)-galactosylglucosylceramide N-acetylgalactosaminyltransferase: b4galnt1b, 133139239.
GM2 => GM1. UDP-D-galactose + GM2 <=> UDP + GM1 (R05941, EC 2.4.1.62). Catalysed by ganglioside galactosyltransferase: b3galt4.
GM1 => GD1a. CMP-N-acetylneuraminate + GM1 <=> CMP + GD1a (R05942, EC 2.4.3.2). Catalysed by beta-galactoside alpha-2,3-sialyltransferase (sialyltransferase 4A): 133136362, 133136598, 133136600, 133136603, 133136605, 133136608, 133136611, 133136612, 133136613, 133136628, 133136676, 133136677, 133136696, 133137233, 133137702; beta-galactoside alpha-2,3-sialyltransferase (sialyltransferase 4B): st3gal2, 133137213.
GD1a => GT1a. CMP-N-acetylneuraminate + GD1a <=> CMP + GT1a (R05943, EC 2.4.3.-). Catalysed by alpha-N-acetyl-neuraminate alpha-2,8-sialyltransferase (sialyltransferase 8E): 133141106, st8sia5.
GD1a => GT1aalpha. CMP-N-acetylneuraminate + GD1a <=> CMP + GT1aalpha (R05945). Catalysed by N-acetylgalactosaminide alpha-2,6-sialyltransferase (sialyltransferase 7F): st6galnac6.
GM1 => GM2. GM1 + H2O <=> GM2 + D-Galactose (R06010, EC 3.2.1.23). Catalysed by beta-galactosidase: glb1 (133141806).
GM2 => GM3. GM2 + H2O <=> GM3 + N-Acetyl-D-galactosamine (R06004, EC 3.2.1.52). Catalysed by hexosaminidase: hexb (133105527), hexa (133111796), 133131024.
GD3 => GD2. UDP-N-acetyl-D-galactosamine + GD3 <=> UDP + GD2 (R05946, EC 2.4.1.92). Catalysed by (N-Acetylneuraminyl)-galactosylglucosylceramide N-acetylgalactosaminyltransferase: b4galnt1b, 133139239.
GD2 => GD1b. UDP-D-galactose + GD2 <=> UDP + GD1b (R05948, EC 2.4.1.62). Catalysed by ganglioside galactosyltransferase: b3galt4.
GD1b => GT1b. CMP-N-acetylneuraminate + GD1b <=> CMP + GT1b (R05949, EC 2.4.3.2). Catalysed by beta-galactoside alpha-2,3-sialyltransferase (sialyltransferase 4A): 133136362, 133136598, 133136600, 133136603, 133136605, 133136608, 133136611, 133136612, 133136613, 133136628, 133136676, 133136677, 133136696, 133137233, 133137702; beta-galactoside alpha-2,3-sialyltransferase (sialyltransferase 4B): st3gal2, 133137213.
GT1b => GQ1b. CMP-N-acetylneuraminate + GT1b <=> CMP + GQ1b (R05950, EC 2.4.99.-). Catalysed by alpha-N-acetyl-neuraminate alpha-2,8-sialyltransferase (sialyltransferase 8E): 133141106, st8sia5.
GT1b => GQ1balpha. CMP-N-acetylneuraminate + GT1b <=> CMP + GQ1balpha (R05951). Catalysed by N-acetylgalactosaminide alpha-2,6-sialyltransferase (sialyltransferase 7F): st6galnac6.
GT3 => GT2. UDP-N-acetyl-D-galactosamine + GT3 <=> UDP + GT2 (R05952, EC 2.4.1.92). Catalysed by (N-Acetylneuraminyl)-galactosylglucosylceramide N-acetylgalactosaminyltransferase: b4galnt1b, 133139239.
GT2 => GT1c. UDP-D-galactose + GT2 <=> UDP + GT1c (R05953, EC 2.4.1.62). Catalysed by ganglioside galactosyltransferase: b3galt4.

[Other genes on the map]
slc33a1 (133107877): MFS transporter, PAT family, solute carrier family 33 (acetyl-CoA transportor), member 1 [K03372; EC 2.3.1.-]
133128274: MFS transporter, PAT family, solute carrier family 33 (acetyl-CoA transportor), member 1 [K03372; EC 2.3.1.-]

[Modules complete in this genome]
Glycosphingolipid biosynthesis, ganglio series, LacCer => GT3 (M00069)
